Gluconeogenesis in Oceanobacillus profundus

Class: Carbohydrate biosynthesis. Proteins placed by automatic annotation (unreviewed entries).

Member: fructose-bisphosphatase (EC 3.1.3.11). Genes: fbp (D1B32_02815, A0A417YP96)
  beta-D-fructose 1,6-bisphosphate + H2O = beta-D-fructose 6-phosphate + phosphate [RHEA:11064]
Member: glucose-6-phosphate isomerase (EC 5.3.1.9). Genes: pgi (D1B32_05290, A0A417YMF5)
  alpha-D-glucose 6-phosphate = beta-D-fructose 6-phosphate [RHEA:11816]
Member: triose-phosphate isomerase (EC 5.3.1.1). Genes: tpiA (D1B32_13985, A0A417YF87)
  D-glyceraldehyde 3-phosphate = dihydroxyacetone phosphate [RHEA:18585]
Member: phosphoenolpyruvate carboxykinase (ATP) (EC 4.1.1.49). Genes: pckA (D1B32_05420, A0A417YMA7)
  oxaloacetate + ATP = phosphoenolpyruvate + ADP + CO2 [RHEA:18617]
Member: L-serine ammonia-lyase (EC 4.3.1.17). Genes: sdaAB (D1B32_06470, A0A417YKE8)
  L-serine = pyruvate + NH4(+) [RHEA:19169]
